Aromatic Acid Breakdown in Rhodococcus fascians A44A A44a
Subsystem of EMBL GEMs Rhodococcus fascians A44A A44a, a genome-scale metabolic model of Rhodococcus fascians A44A A44a. It holds 3 reactions and 3 genes.
The model file names no subsystems; reactions are grouped by the subsystem or pathway that their identifiers have in BiGG, VMH, KEGG or MetaCyc, so a group may be only a fragment of its pathway.

- H+ [periplasm] + 3 Hydroxyphenylacetic acid [periplasm] => H+ [cytosol] + 3 Hydroxyphenylacetic acid [cytosol]. HPA permease, encoded by WP_026347972.1 or WP_037183262.1.
- H+ + NADH + O2 + 3 Hydroxyphenylacetic acid => H2O + NAD+ + 3-4-Dihydroxyphenylacetate in the cytosol. HPA monooxygenase (EC 1.14.14.9), no gene assigned.
- Phenylacetic acid [extracellular space] <=> Phenylacetic acid [periplasm]. Phenylacetic acid transport via outer membrane porin, encoded by WP_037181685.1.

Genes: WP_026347972.1, WP_037183262.1, WP_037181685.1